D-ribose 5-phosphate biosynthesis in Methanocaldococcus lauensis

Class: Carbohydrate biosynthesis. Proteins placed by automatic annotation (unreviewed entries).

Member: 5,6,7,8-tetrahydromethanopterin hydro-lyase (EC 4.2.1.147); 3-hexulose-6-phosphate synthase (EC 4.1.2.43). Genes: fae-hps (MLAUSG7_1449, A0A8D6SVK6)
  5,6,7,8-tetrahydromethanopterin + formaldehyde = 5,10-methylenetetrahydromethanopterin + H2O [RHEA:24678]
  D-ribulose 5-phosphate + formaldehyde = D-arabino-hex-3-ulose 6-phosphate [RHEA:25201]
